Lipoprotein biosynthesis (N-acyl transfer) in Streptomyces alkaliphilus

Class: Protein modification. Proteins placed by automatic annotation (unreviewed entries).

Member: apolipoprotein N-acyltransferase (EC 2.3.1.269). Genes: lnt (FNQ90_10105, A0A7W3TCX5)
  N-terminal S-1,2-diacyl-sn-glyceryl-L-cysteinyl-[lipoprotein] + a glycerophospholipid = N-acyl-S-1,2-diacyl-sn-glyceryl-L-cysteinyl-[lipoprotein] + a 2-acyl-sn-glycero-3-phospholipid + H(+) [RHEA:48228]
